EMBL GEMs Actinokineospora terrae DSM 44260: Transport, Outer Membrane Porin
Organism: Actinokineospora terrae DSM 44260
53 reactions and 1 gene.
The model file names no subsystems; reactions are grouped by the subsystem or pathway that their identifiers have in BiGG, VMH, KEGG or MetaCyc, so a group may be only a fragment of its pathway.

reaction | equation | compartment | EC | gene rule | PMID
3 hydroxyphenylacetic acid transport via diffusion extracellular to periplasm | 3 Hydroxyphenylacetic acid [extracellular space] ⇌ 3 Hydroxyphenylacetic acid [periplasm] | several | - | WP_092780525.1 | -
LalaDgluMdapDala (pentapeptide) transport via diffusion (extracellular to periplasm) | L-alanine-D-glutamate-meso-2,6-diaminoheptanedioate-D-alanine [extracellular space] ⇌ L-alanine-D-glutamate-meso-2,6-diaminoheptanedioate-D-alanine [periplasm] | several | - | - | -
Acetate transport via diffusion (extracellular to periplasm) | Acetate [extracellular space] ⇌ Acetate [periplasm] | several | - | - | -
Alpha-ketoglutarate transport via diffusion (extracellular to periplasm) | 2-Oxoglutarate [extracellular space] ⇌ 2-Oxoglutarate [periplasm] | several | - | - | -
AMP transport via diffusion (extracellular to periplasm) | AMP [extracellular space] ⇌ AMP [periplasm] | several | - | - | -
GlcNAc-anhMurNAc transport via diffusion (extracellular to periplasm) | N-Acetyl-D-glucosamine(anhydrous)N-Acetylmuramic acid [extracellular space] ⇌ N-Acetyl-D-glucosamine(anhydrous)N-Acetylmuramic acid [periplasm] | several | - | - | -
L-arabinose transport via diffusion (extracellular to periplasm) | L-Arabinose [extracellular space] ⇌ L-Arabinose [periplasm] | several | - | - | -
L-asparagine transport via diffusion (extracellular to periplasm) | L-Asparagine [extracellular space] ⇌ L-Asparagine [periplasm] | several | - | - | -
L-aspartate transport via diffusion (extracellular to periplasm) | L-Aspartate [extracellular space] ⇌ L-Aspartate [periplasm] | several | - | - | -
Butanesulfonate transport via diffusion (extracellular to periplasm) | Butanesulfonate [extracellular space] ⇌ Butanesulfonate [periplasm] | several | - | - | -
Calcium (Ca+2) transport via diffusion (extracellular to periplasm) | Calcium [extracellular space] ⇌ Calcium [periplasm] | several | 3.6.3.8 | - | -
CMP transport via diffusion (extracellular to periplasm) | CMP [extracellular space] ⇌ CMP [periplasm] | several | - | - | -
L-carnitine transport via diffusion (extracellular to periplasm) | L-Carnitine [extracellular space] ⇌ L-Carnitine [periplasm] | several | - | - | -
DAMP transport via diffusion (extracellular to periplasm) | DAMP [extracellular space] ⇌ DAMP [periplasm] | several | - | - | -
D-arabinose transport via diffusion (extracellular to periplasm) | D Arabinose [extracellular space] ⇌ D Arabinose [periplasm] | several | - | WP_092780525.1 | -
Decanoate transport via diffusion (extracellular to periplasm) | Decanoate (n-C10:0) [extracellular space] ⇌ Decanoate (n-C10:0) [periplasm] | several | - | - | -
DCMP transport via diffusion (extracellular to periplasm) | DCMP [extracellular space] ⇌ DCMP [periplasm] | several | - | - | -
DGMP transport via diffusion (extracellular to periplasm) | DGMP [extracellular space] ⇌ DGMP [periplasm] | several | - | - | -
Deoxyguanosine transport via diffusion (extracellular to periplasm) | Deoxyguanosine [extracellular space] ⇌ Deoxyguanosine [periplasm] | several | - | - | -
DTMP transport via diffusion (extracellular to periplasm) | DTMP [extracellular space] ⇌ DTMP [periplasm] | several | - | - | -
Ethanesulfonate transport via diffusion (extracellular to periplasm) | Ethanesulfonate [extracellular space] ⇌ Ethanesulfonate [periplasm] | several | - | - | -
Glycero-3-phosphoethanolamine transport via diffusion (extracellular to periplasm) | Sn-Glycero-3-phosphoethanolamine [extracellular space] ⇌ Sn-Glycero-3-phosphoethanolamine [periplasm] | several | - | - | -
Beta D-galactose transport via diffusion (extracellular to periplasm) | Beta D-Galactose [extracellular space] ⇌ Beta D-Galactose [periplasm] | several | - | - | -
L-glutamine transport via diffusion (extracellular to periplasm) | L-Glutamine [extracellular space] ⇌ L-Glutamine [periplasm] | several | - | - | -
Glycine betaine transport via diffusion (extracellular to periplasm) | Glycine betaine [extracellular space] ⇌ Glycine betaine [periplasm] | several | - | - | -
GMP transport via diffusion (extracellular to periplasm) | GMP [extracellular space] ⇌ GMP [periplasm] | several | - | - | -
Guanosine transport via diffusion (extracellular to periplasm) | Guanosine [extracellular space] ⇌ Guanosine [periplasm] | several | - | - | -
H2O transport via diffusion (extracellular to periplasm) | H2O [extracellular space] ⇌ H2O [periplasm] | several | - | none (spontaneous) | -
H2s transport via diffusion (extracellular to periplasm) | Hydrogen sulfide [extracellular space] ⇌ Hydrogen sulfide [periplasm] | several | - | - | -
L-histidine transport via diffusion (extracellular to periplasm) | L-Histidine [extracellular space] ⇌ L-Histidine [periplasm] | several | - | - | -
3-(3-hydroxyphenyl)propionate transport via diffusion (extracellular to periplasm) | 3-(3-hydroxy-phenyl)propionate [extracellular space] ⇌ 3-(3-hydroxy-phenyl)propionate [periplasm] | several | - | - | -
Hexanoate transport via diffusion (extracellular to periplasm) | Hexanoate (n-C6:0) [extracellular space] ⇌ Hexanoate (n-C6:0) [periplasm] | several | - | - | -
IMP transport via diffusion (extracellular to periplasm) | IMP [extracellular space] ⇌ IMP [periplasm] | several | - | - | -
Inositol transport via diffusion (extracellular to periplasm) | Myo-Inositol [extracellular space] ⇌ Myo-Inositol [periplasm] | several | - | - | -
Isethionate transport via diffusion (extracellular to periplasm) | Isethionic acid [extracellular space] ⇌ Isethionic acid [periplasm] | several | - | - | -
Lactose transport via diffusion (extracellular to periplasm) | Lactose [extracellular space] ⇌ Lactose [periplasm] | several | - | - | -
Manganese (Mn+2) transport via diffusion (extracellular to periplasm) | Mn2+ [extracellular space] ⇌ Mn2+ [periplasm] | several | - | - | -
Ammonia transport via diffusion (extracellular to periplasm) | Ammonium [extracellular space] ⇌ Ammonium [periplasm] | several | - | none (spontaneous) | -
Nitrite transport via diffusion (extracellular to periplasm) | Nitrite [extracellular space] ⇌ Nitrite [periplasm] | several | - | - | -
Octanoate transport via diffusion (extracellular to periplasm) | Octanoate (n-C8:0) [extracellular space] ⇌ Octanoate (n-C8:0) [periplasm] | several | - | - | -
Phenethylacetaldehyde transport via diffusion (extracellular to periplasm) | Phenylacetaldehyde [extracellular space] ⇌ Phenylacetaldehyde [periplasm] | several | - | - | -
L-Prolinylglycine transport via diffusion (extracellular to periplasm) | L-Prolinylglycine [extracellular space] ⇌ L-Prolinylglycine [periplasm] | several | - | - | -
L-proline transport via diffusion (extracellular to periplasm) | L-Proline [extracellular space] ⇌ L-Proline [periplasm] | several | - | - | -
Putrescine transport via diffusion (extracellular to periplasm) | Putrescine [extracellular space] ⇌ Putrescine [periplasm] | several | - | - | -
Ribose transport via diffusion (extracellular to periplasm) | D-Ribose [extracellular space] ⇌ D-Ribose [periplasm] | several | - | - | -
Salicin transport transport via diffusion extracellular to periplasm | Salicin [extracellular space] ⇌ Salicin [periplasm] | several | - | WP_092780525.1 | -
Shikimate transport via diffusion (extracellular to periplasm) | Shikimate [extracellular space] ⇌ Shikimate [periplasm] | several | - | - | -
Sulfoaceate transport via diffusion (extracellular to periplasm) | Sulfoacetate [extracellular space] ⇌ Sulfoacetate [periplasm] | several | - | - | -
D-tartrate transport via diffusion (extracellular to periplasm) | D-tartrate [extracellular space] ⇌ D-tartrate [periplasm] | several | - | - | -
UMP transport via diffusion (extracellular to periplasm) | UMP [extracellular space] ⇌ UMP [periplasm] | several | - | - | -
Uracil transport via diffusion (extracellular to periplasm) | Uracil [extracellular space] ⇌ Uracil [periplasm] | several | - | - | -
XMP transport via diffusion (extracellular to periplasm) | Xanthosine 5'-phosphate [extracellular space] ⇌ Xanthosine 5'-phosphate [periplasm] | several | - | - | -
Xanthosine transport via diffusion (extracellular to periplasm) | Xanthosine [extracellular space] ⇌ Xanthosine [periplasm] | several | - | - | -